Tyrosine metabolism - Enterococcus saccharolyticus
KEGG pathway esy00350
Organism: Enterococcus saccharolyticus (Prokaryotes > Bacteria > Bacilli > Enterococcus)
Derived from the reference map by orthology, which does not show that the pathway is active here.
Only part of this genome's gene assignments is listed here.
Class: Metabolism > Amino acid metabolism

Reactions
- L-Tyrosine <=> 3-(4-Hydroxyphenyl)pyruvate. L-Tyrosine + 2-Oxoglutarate <=> 3-(4-Hydroxyphenyl)pyruvate + L-Glutamate (R00734, EC 2.6.1.9). Catalysed by histidinol-phosphate aminotransferase: hisC (ACMHDP_04530).
- 3,4-Dihydroxyphenylethyleneglycol <=> 3,4-Dihydroxymandelaldehyde. 3,4-Dihydroxyphenylethyleneglycol + NAD+ <=> 3,4-Dihydroxymandelaldehyde + NADH + H+ (R04880, EC 1.1.1.1). Catalysed by acetaldehyde dehydrogenase / alcohol dehydrogenase: adhE (ACMHDP_10685).
